Pathway: Porphyrin metabolism - Paraburkholderia phenoliruptrix
KEGG pathway bpx00860
Organism: Paraburkholderia phenoliruptrix (Prokaryotes > Bacteria > Betaproteobacteria > Paraburkholderia)
Genes are placed on KEGG's reference pathway by orthology. The organism may not use every step.
Class: Metabolism > Metabolism of cofactors and vitamins

Porphyrins are a group of chemical compounds with the backbone ring structure consisting of four linked pyrrole units. Metal complexes of porphyrins, as well as those of corrinoids with the one-carbon shorter ring structure, play important biological roles. They include iron-containing heme, magnesium-containing chlorophyll, nickel-containing coenzyme F430 and cobalt-containing cobamide (such as vitamin B12 coenzyme) as shown in this map.

Heme biosynthesis, plants and bacteria, glutamate => heme (module M00121, complete in this genome):
(1) L-Glutamate => L-Glutamyl-tRNA(Glu). tRNA(Glu) + L-Glutamate + ATP <=> L-Glutamyl-tRNA(Glu) + Diphosphate + AMP (R05578, EC 6.1.1.17). Catalysed by glutamyl-tRNA synthetase: BUPH_02775.
(2) L-Glutamyl-tRNA(Glu) => (S)-4-Amino-5-oxopentanoate. L-Glutamyl-tRNA(Glu) + NADPH + H+ <=> (S)-4-Amino-5-oxopentanoate + tRNA(Glu) + NADP+ (R04109, EC 1.2.1.70). Catalysed by glutamyl-tRNA reductase: BUPH_06252.
(3) (S)-4-Amino-5-oxopentanoate => 5-Aminolevulinate. 5-Aminolevulinate <=> (S)-4-Amino-5-oxopentanoate (R02272, EC 5.4.3.8). Catalysed by glutamate-1-semialdehyde 2,1-aminomutase: BUPH_03289.
(4) 5-Aminolevulinate => Porphobilinogen. 2 5-Aminolevulinate <=> Porphobilinogen + 2 H2O (R00036, EC 4.2.1.24). Catalysed by porphobilinogen synthase: BUPH_06342.
(5) Porphobilinogen => Hydroxymethylbilane. 4 Porphobilinogen + H2O <=> Hydroxymethylbilane + 4 Ammonia (R00084, EC 2.5.1.61). Catalysed by hydroxymethylbilane synthase: BUPH_05368.
(6) Hydroxymethylbilane => Uroporphyrinogen III. Hydroxymethylbilane <=> Uroporphyrinogen III + H2O (R03165, EC 4.2.1.75). Catalysed by uroporphyrinogen III methyltransferase / synthase: BUPH_05367.
(7) Uroporphyrinogen III => Coproporphyrinogen III. Uroporphyrinogen III <=> Coproporphyrinogen III + 4 CO2 (R03197, EC 4.1.1.37). Catalysed by uroporphyrinogen decarboxylase: BUPH_03833.
(8) Coproporphyrinogen III => Protoporphyrinogen IX. Coproporphyrinogen III + Oxygen <=> Protoporphyrinogen IX + 2 CO2 + 2 H2O (R03220, EC 1.3.3.3). Catalysed by coproporphyrinogen III oxidase: BUPH_05203. Alternatively: Coproporphyrinogen III + 2 S-Adenosyl-L-methionine <=> Protoporphyrinogen IX + 2 CO2 + 2 L-Methionine + 2 5'-Deoxyadenosine (R06895, EC 1.3.98.3). Catalysed by oxygen-independent coproporphyrinogen III oxidase: BUPH_03309, BUPH_04802.
(9) Protoporphyrinogen IX => Protoporphyrin. Protoporphyrinogen IX + 3 Acceptor <=> Protoporphyrin + 3 Reduced acceptor (R12605, EC 1.3.99.-). Catalysed by protoporphyrinogen IX oxidase: BUPH_03548.
(10) Protoporphyrin => Heme. Protoporphyrin + Fe2+ <=> Heme + 2 H+ (R00310, EC 4.98.1.1). Catalysed by protoporphyrin/coproporphyrin ferrochelatase: BUPH_04336.

Cobalamin biosynthesis, cobyrinate a,c-diamide => cobalamin (module M00122, complete in this genome):
(1) Cob(II)yrinate a,c diamide => Adenosyl cobyrinate a,c diamide. 2 ATP + 2 Cob(II)yrinate a,c diamide + [Reduced NADPH---hemoprotein reductase] <=> 2 Triphosphate + 2 Adenosyl cobyrinate a,c diamide + [Oxidized NADPH---hemoprotein reductase] (R12184, EC 2.5.1.17). Catalysed by cob(I)alamin adenosyltransferase: BUPH_04323; cob(I)alamin adenosyltransferase: BUPH_05993.
(2) Adenosyl cobyrinate a,c diamide => Adenosyl cobyrinate hexaamide. Adenosyl cobyrinate a,c diamide + 4 L-Glutamine + 4 ATP + 4 H2O <=> Adenosyl cobyrinate hexaamide + 4 L-Glutamate + 4 Orthophosphate + 4 ADP (R05225, EC 6.3.5.10). Catalysed by adenosylcobyric acid synthase: BUPH_05420.
(3) Adenosyl cobyrinate hexaamide => Adenosyl cobinamide. ATP + Adenosyl cobyrinate hexaamide + (R)-1-Aminopropan-2-ol <=> ADP + Orthophosphate + Adenosyl cobinamide (R07302, EC 6.3.1.10). Catalysed by cobalamin biosynthesis protein CobC: BUPH_05423; adenosylcobinamide-phosphate synthase: BUPH_03174, BUPH_05422.
(4) Adenosyl cobinamide => Adenosyl cobinamide phosphate. Adenosyl cobinamide + ATP <=> Adenosyl cobinamide phosphate + ADP (R05221, EC 2.7.1.156). Catalysed by adenosylcobinamide kinase / adenosylcobinamide-phosphate guanylyltransferase: BUPH_05421. Alternatively: Adenosyl cobinamide + GTP <=> Adenosyl cobinamide phosphate + GDP (R06558, EC 2.7.1.156). Catalysed by adenosylcobinamide kinase / adenosylcobinamide-phosphate guanylyltransferase: BUPH_05421.
* Alternative to steps 3-4: Adenosyl cobyrinate hexaamide => Adenosyl cobinamide phosphate. Adenosyl cobyrinate hexaamide + D-1-Aminopropan-2-ol O-phosphate + ATP <=> Adenosyl cobinamide phosphate + ADP + Orthophosphate (R06529, EC 6.3.1.10). Catalysed by cobalamin biosynthesis protein CobC: BUPH_05423; adenosylcobinamide-phosphate synthase: BUPH_03174, BUPH_05422.
(5) Adenosyl cobinamide phosphate => Adenosine-GDP-cobinamide. Adenosyl cobinamide phosphate + GTP <=> Adenosine-GDP-cobinamide + Diphosphate (R05222, EC 2.7.7.62). Catalysed by adenosylcobinamide kinase / adenosylcobinamide-phosphate guanylyltransferase: BUPH_05421.
(6) New starting compound: Dimethylbenzimidazole => N1-(5-Phospho-alpha-D-ribosyl)-5,6-dimethylbenzimidazole. Nicotinate D-ribonucleotide + Dimethylbenzimidazole <=> Nicotinate + N1-(5-Phospho-alpha-D-ribosyl)-5,6-dimethylbenzimidazole + H+ (R04148, EC 2.4.2.21). Catalysed by nicotinate-nucleotide--dimethylbenzimidazole phosphoribosyltransferase: BUPH_05427.
(7) N1-(5-Phospho-alpha-D-ribosyl)-5,6-dimethylbenzimidazole => alpha-Ribazole. N1-(5-Phospho-alpha-D-ribosyl)-5,6-dimethylbenzimidazole + H2O <=> alpha-Ribazole + Orthophosphate (R04594, EC 3.1.3.73). Catalysed by alpha-ribazole phosphatase: BUPH_05425.
(8) Adenosine-GDP-cobinamide + alpha-Ribazole => Cobamide coenzyme. Cobamide coenzyme + GMP <=> Adenosine-GDP-cobinamide + alpha-Ribazole (R05223, EC 2.7.8.26). Catalysed by adenosylcobinamide-GDP ribazoletransferase: BUPH_05426.

Cobalamin biosynthesis, anaerobic, uroporphyrinogen III => sirohydrochlorin => cobyrinate a,c-diamide (module M00924, partly present):
(1) Uroporphyrinogen III => Precorrin 2. 2 S-Adenosyl-L-methionine + Uroporphyrinogen III <=> 2 S-Adenosyl-L-homocysteine + Precorrin 2 (R03194, EC 2.1.1.107). Catalysed by uroporphyrin-III C-methyltransferase: BUPH_02153, BUPH_05991, BUPH_05446; uroporphyrinogen III methyltransferase / synthase: BUPH_05367.
(2) Precorrin 2 => Sirohydrochlorin. Reaction R03947. No gene is listed for this step.
(3) Sirohydrochlorin => Cobalt-sirohydrochlorin. Sirohydrochlorin + Cobalt ion <=> Cobalt-sirohydrochlorin + 2 H+ (R05807, EC 4.99.1.3). Catalysed by sirohydrochlorin cobaltochelatase: BUPH_05445.
(4) Cobalt-sirohydrochlorin => Cobalt-factor III. Cobalt-sirohydrochlorin + S-Adenosyl-L-methionine <=> Cobalt-factor III + S-Adenosyl-L-homocysteine (R05808, EC 2.1.1.151). Catalysed by precorrin-2/cobalt-factor-2 C20-methyltransferase: BUPH_00259.
(5) Cobalt-factor III => Cobalt-precorrin 4. S-Adenosyl-L-methionine + Cobalt-factor III + Reduced acceptor <=> S-Adenosyl-L-homocysteine + Cobalt-precorrin 4 + Acceptor (R11580, EC 2.1.1.272). Catalysed by cobalt-precorrin 5A hydrolase / cobalt-factor III methyltransferase / precorrin-3B C17-methyltransferase: BUPH_00260.
(6) Cobalt-precorrin 4 => Cobalt-precorrin 5A. Cobalt-precorrin 4 + S-Adenosyl-L-methionine <=> Cobalt-precorrin 5A + S-Adenosyl-L-homocysteine (R05810, EC 2.1.1.271). Catalysed by precorrin-4/cobalt-precorrin-4 C11-methyltransferase: BUPH_00253.
(7) Cobalt-precorrin 5A => Cobalt-precorrin 5B. Cobalt-precorrin 5A + H2O <=> Cobalt-precorrin 5B + Acetaldehyde (R07772, EC 3.7.1.12). Catalysed by cobalt-precorrin 5A hydrolase: BUPH_05992; cobalt-precorrin 5A hydrolase / cobalt-factor III methyltransferase / precorrin-3B C17-methyltransferase: BUPH_00260.
(8) Cobalt-precorrin 5B => Cobalt-precorrin 6. Cobalt-precorrin 5B + S-Adenosyl-L-methionine <=> Cobalt-precorrin 6 + S-Adenosyl-L-homocysteine (R07773, EC 2.1.1.195). Catalysed by cobalt-precorrin-5B (C1)-methyltransferase: BUPH_00255.
(9) Cobalt-precorrin 6 => Cobalt-dihydro-precorrin 6. Cobalt-precorrin 6 + NADH + H+ <=> Cobalt-dihydro-precorrin 6 + NAD+ (R05812, EC 1.3.1.106). Catalysed by precorrin-6A/cobalt-precorrin-6A reductase: BUPH_00254.
(10) Cobalt-dihydro-precorrin 6 => Cobalt-precorrin 7. Cobalt-dihydro-precorrin 6 + S-Adenosyl-L-methionine <=> Cobalt-precorrin 7 + S-Adenosyl-L-homocysteine + CO2 (R07774, EC 2.1.1.196). Catalysed by precorrin-6B C5,15-methyltransferase / cobalt-precorrin-6B C5,C15-methyltransferase: BUPH_00256.
(11) Cobalt-precorrin 7 => Cobalt-precorrin 8. Cobalt-precorrin 7 + S-Adenosyl-L-methionine <=> Cobalt-precorrin 8 + S-Adenosyl-L-homocysteine (R07775, EC 2.1.1.289). Catalysed by precorrin-6B C5,15-methyltransferase / cobalt-precorrin-6B C5,C15-methyltransferase: BUPH_00256.
(12) Cobalt-precorrin 8 <=> Cobyrinate (R05814, EC 5.4.99.60). Catalysed by precorrin-8X/cobalt-precorrin-8 methylmutase: BUPH_00258.
(13) Cobyrinate => Cob(II)yrinate a,c diamide. Cobyrinate + 2 L-Glutamine + 2 ATP + 2 H2O <=> Cob(II)yrinate a,c diamide + 2 L-Glutamate + 2 ADP + 2 Orthophosphate (R05815, EC 6.3.5.11). Catalysed by cobyrinic acid a,c-diamide synthase: BUPH_05994.

Cobalamin biosynthesis, aerobic, uroporphyrinogen III => precorrin 2 => cobyrinate a,c-diamide (module M00925, partly present):
(1) Uroporphyrinogen III => Precorrin 2. Reaction R03194 (BUPH_02153, BUPH_05991, BUPH_05446, BUPH_05367), as in step 1 of module M00924.
(2) Precorrin 2 => Precorrin 3A. S-Adenosyl-L-methionine + Precorrin 2 <=> S-Adenosyl-L-homocysteine + Precorrin 3A + H+ (R03948, EC 2.1.1.130). Catalysed by precorrin-2/cobalt-factor-2 C20-methyltransferase: BUPH_00259.
(3) Precorrin 3A => Precorrin 3B. Precorrin 3A + Oxygen + NADH + H+ <=> Precorrin 3B + NAD+ + H2O (R05217, EC 1.14.13.83). Catalysed by precorrin-3B synthase: BUPH_00257.
(4) Precorrin 3B => Precorrin 4. S-Adenosyl-L-methionine + Precorrin 3B <=> S-Adenosyl-L-homocysteine + Precorrin 4 (R05180, EC 2.1.1.131). Catalysed by cobalt-precorrin 5A hydrolase / cobalt-factor III methyltransferase / precorrin-3B C17-methyltransferase: BUPH_00260.
(5) Precorrin 4 => Precorrin 5. S-Adenosyl-L-methionine + Precorrin 4 <=> S-Adenosyl-L-homocysteine + Precorrin 5 (R05181, EC 2.1.1.133). Catalysed by precorrin-4/cobalt-precorrin-4 C11-methyltransferase: BUPH_00253.
(6) Precorrin 5 => Precorrin 6X. Reaction R05219. No gene is listed for this step.
(7) Precorrin 6X => Precorrin 6Y. Precorrin 6Y + NADP+ <=> Precorrin 6X + NADPH + H+ (R05150, EC 1.3.1.54). Catalysed by precorrin-6A/cobalt-precorrin-6A reductase: BUPH_00254.
(8) Precorrin 6Y => Precorrin 8X. 2 S-Adenosyl-L-methionine + Precorrin 6Y <=> 2 S-Adenosyl-L-homocysteine + Precorrin 8X + CO2 (R05149, EC 2.1.1.132). Catalysed by precorrin-6B C5,15-methyltransferase / cobalt-precorrin-6B C5,C15-methyltransferase: BUPH_00256.
(9) Precorrin 8X <=> Hydrogenobyrinate (R05177, EC 5.4.99.61). Catalysed by precorrin-8X/cobalt-precorrin-8 methylmutase: BUPH_00258.
(10) Hydrogenobyrinate => Hydrogenobyrinate a,c diamide. Hydrogenobyrinate + 2 L-Glutamine + 2 ATP + 2 H2O <=> Hydrogenobyrinate a,c diamide + 2 Orthophosphate + 2 L-Glutamate + 2 ADP (R05224, EC 6.3.5.9). Catalysed by cobyrinic acid a,c-diamide synthase: BUPH_05994.
(11) Hydrogenobyrinate a,c diamide => Cob(II)yrinate a,c diamide. Hydrogenobyrinate a,c diamide + Cobalt ion + ATP + H2O <=> Cob(II)yrinate a,c diamide + Orthophosphate + ADP + H+ (R05227, EC 6.6.1.2). Catalysed by cobaltochelatase CobN: BUPH_05989; cobaltochelatase CobS: BUPH_00231.

Further reactions:
* Coproporphyrin III => Fe-coproporphyrin III. Fe-coproporphyrin III + 2 H+ <=> Coproporphyrin III + Fe2+ (R11329, EC 4.99.1.9). Catalysed by protoporphyrin/coproporphyrin ferrochelatase: BUPH_04336.
* Cob(I)yrinate a,c diamide => Adenosyl cobyrinate a,c diamide. Cob(I)yrinate a,c diamide + ATP <=> Adenosyl cobyrinate a,c diamide + Triphosphate (R05220, EC 2.5.1.17). Catalysed by cob(I)alamin adenosyltransferase: BUPH_04323; cob(I)alamin adenosyltransferase: BUPH_05993.
* Uroporphyrinogen I => Coproporphyrinogen I. Uroporphyrinogen I <=> Coproporphyrinogen I + 4 CO2 (R04972, EC 4.1.1.37). Catalysed by uroporphyrinogen decarboxylase: BUPH_03833.
* Protoporphyrin => Magnesium protoporphyrin. ATP + Protoporphyrin + Magnesium cation + H2O <=> ADP + Orthophosphate + Magnesium protoporphyrin + 2 H+ (R03877, EC 6.6.1.1). Catalysed by magnesium chelatase subunit I: BUPH_05988.
* Fe2+ => Fe3+. Oxygen + 4 Fe2+ + 4 H+ <=> 4 Fe3+ + 2 H2O (R00078, EC 1.16.3.1). Catalysed by bacterioferritin: BUPH_02932, BUPH_01681.
* Heme => Heme O. Heme + H2O + trans,trans-Farnesyl diphosphate <=> Heme O + Diphosphate (R07411, EC 2.5.1.141). Catalysed by heme o synthase: BUPH_04174.
* Heme O => Heme A. Heme O + H2O + 2 Acceptor <=> Heme A + 2 Reduced acceptor (R07412, EC 1.17.99.9). Catalysed by heme a synthase: BUPH_04173.
* Heme => Biliverdin-IX-delta + Fe2+. Heme + 3 Reduced acceptor + 3 Oxygen <=> Biliverdin-IX-delta + CO + Fe2+ + 3 Acceptor + 3 H2O (R11816, EC 1.14.99.58). Catalysed by heme oxygenase (biliverdin-IX-beta and delta-forming): BUPH_04031.
* Heme => Biliverdin-IX-beta + Fe2+. Heme + 3 Reduced acceptor + 3 Oxygen <=> Biliverdin-IX-beta + CO + Fe2+ + 3 Acceptor + 3 H2O (R11817, EC 1.14.99.58). Catalysed by heme oxygenase (biliverdin-IX-beta and delta-forming): BUPH_04031.
* Cob(I)alamin => Cobamide coenzyme. ATP + Cob(I)alamin <=> Triphosphate + Cobamide coenzyme (R01492, EC 2.5.1.17). Catalysed by cob(I)alamin adenosyltransferase: BUPH_04323; cob(I)alamin adenosyltransferase: BUPH_05993.
* Cobinamide => Adenosyl cobinamide. ATP + Cobinamide <=> Triphosphate + Adenosyl cobinamide (R07268, EC 2.5.1.17). Catalysed by cob(I)alamin adenosyltransferase: BUPH_04323; cob(I)alamin adenosyltransferase: BUPH_05993.

Compounds on the reference map, across all species:
L-Glutamate; Heme; Glycine; L-Threonine; Cobamide coenzyme; 5-Aminolevulinate; Bilirubin; Biliverdin; Cytochrome c; Cob(II)alamin; Siroheme; Cob(I)alamin; Porphobilinogen; Aquacob(III)alamin; Hydroxymethylbilane; Uroporphyrinogen III; Protoporphyrinogen IX; Hemoglobin; Chlorophyllide; Protoporphyrin; Precorrin 2; Uroporphyrin III; 4,5-Dioxopentanoate; Cyanocobalamin; Protochlorophyllide; L-Glutamyl-tRNA(Glu); Transferrin[Fe(II)]2; Dimethylbenzimidazole; Transferrin[Fe(III)]2; (R)-1-Aminopropan-2-ol; Coproporphyrinogen III; Aminoimidazole ribotide; Magnesium protoporphyrin; (S)-4-Amino-5-oxopentanoate; D-1-Aminopropan-2-ol O-phosphate; Magnesium protoporphyrin monomethyl ester; N1-(5-Phospho-alpha-D-ribosyl)-5,6-dimethylbenzimidazole; Chlorophyll a; Chlorophyll b; Uroporphyrinogen I; Uroporphyrin I; Coproporphyrinogen I; Coproporphyrin I; Coproporphyrin III; Precorrin 3A; Cobyrinate; Cobinamide; alpha-Ribazole; Coenzyme F430; Sirohydrochlorin; Apoferritin; Apotransferrin; Oxyhemoglobin; Myoglobin; Cytochrome a; Catalase; Peroxidase; (3Z)-Phycocyanobilin; Bilirubin beta-diglucuronide; L-Urobilinogen; I-Urobilinogen; D-Urobilinogen; L-Urobilin; Urobilin; D-Urobilin; Pheophytin a; Bacteriopheophytin; (3Z)-Phycoerythrobilin; (3Z)-Phytochromobilin; Precorrin 6Y; Precorrin 6X; Hydrogenobyrinate; Precorrin 3B; Precorrin 4; Precorrin 8X; Precorrin 5; Hydrogenobyrinate a,c diamide; Cob(II)yrinate a,c diamide; Cob(I)yrinate a,c diamide; Adenosyl cobyrinate a,c diamide; Adenosyl cobyrinate hexaamide; Adenosyl cobinamide; Adenosyl cobinamide phosphate; Adenosine-GDP-cobinamide; Bacteriochlorophyll a; Bacteriochlorophyll b; Cobalt-sirohydrochlorin; Cobalt-precorrin 4; Cobalt-precorrin 6; Cobalt-dihydro-precorrin 6; Cobalt-precorrin 8; 15,16-Dihydrobiliverdin; 13(1)-Hydroxy-magnesium-protoporphyrin IX 13-monomethyl ester; 13(1)-Oxo-magnesium-protoporphyrin IX 13-monomethyl ester; Divinylprotochlorophyllide; Divinyl chlorophyllide a; Divinylchlorophyll a; Zn-Bacteriochlorophyll a; L-Threonine O-3-phosphate; Fe2+; Fe3+; Heme A; Heme O; Cobalt-precorrin 5A; Cobalt-precorrin 5B; Cobalt-precorrin 7; 7(1)-Hydroxychlorophyllide a; Chlorophyllide b; Cobalt-factor III; Pheophorbide a; Red chlorophyll catabolite; Pyropheophorbide a; Primary fluorescent chlorophyll catabolite; 7(1)-Hydroxychlorophyll a; 3-Vinylbacteriochlorophyllide a; 3-Hydroxyethylbacteriochlorophyllide a; 3-Hydroxyethylchlorophyllide a; Bacteriochlorophyllide a; Bacteriochlorophyllide b; 8-Ethyl-12-methyl-3-vinylbacteriochlorophyllide d; Bacteriochlorophyllide d; Bacteriochlorophyllide c; Bacteriochlorophyll d; Bacteriochlorophyll c; Ferritin; 5-Oxo-delta-bilirubin; Geranylgeranyl bacteriochlorophyllide a; Fe-coproporphyrin III; 8,12-Diethyl-3-vinylbacteriochlorophyllide d; 12-Ethyl-8-propyl-3-vinylbacteriochlorophyllide d; 12-Ethyl-8-isobutyl-3-vinylbacteriochlorophyllide d; 8-Ethyl-12-methylbacteriochlorophyllide d; 8,12-Diethylbacteriochlorophyllide d; 12-Ethyl-8-propylbacteriochlorophyllide d; 12-Ethyl-8-isobutylbacteriochlorophyllide d; Geranylgeranyl bacteriochlorophyllide b; Nickel-sirohydrochlorin; Nickel-sirohydrochlorin a,c-diamide; 15,17(3)-Seco-F430-17(3)-acid; Bacteriochlorophyllide e; Biliverdin-IX-delta; Biliverdin-IX-beta; 5-Hydroxybenzimidazole; 12,18-Didecarboxysiroheme; Dihydro-heme d1; Heme d1; 5-Methoxybenzimidazole; 5-Methoxy-6-methylbenzimidazole

Modules complete in this genome:
* Heme biosynthesis, plants and bacteria, glutamate => heme (M00121)
* Cobalamin biosynthesis, cobyrinate a,c-diamide => cobalamin (M00122)

Related pathways:
* Purine metabolism; Alanine, aspartate and glutamate metabolism; Glycine, serine and threonine metabolism; Riboflavin metabolism
